EMBL GEMs Thioploca ingrica: Aromatic Compound degradation
Organism: Thioploca ingrica
4 reactions.
The model file names no subsystems; reactions are grouped by the subsystem or pathway that their identifiers have in BiGG, VMH, KEGG or MetaCyc, so a group may be only a fragment of its pathway.

- Coenzyme A + 4 H+ + O-Succinylbenzoyl-CoA <=> Succinyl-CoA + Benzoyl-CoA in the cytosol. Benzoylsuccinyl-CoA thiolase, no gene assigned.
- Nicotinamide adenine dinucleotide + Benzyl alcohol <=> H+ + Nicotinamide adenine dinucleotide - reduced + Benzaldehyde in the cytosol. Benzyl alcohol dehydrogenase (EC 1.1.1.90), no gene assigned.
- H2O + Nicotinamide adenine dinucleotide + Benzaldehyde => 2 H+ + Nicotinamide adenine dinucleotide - reduced + Benzoate in the cytosol. Benzaldehyde dehydrogenase (EC 1.2.1.29), no gene assigned.
- ATP + Coenzyme A + 4 H+ + Benzoate => AMP + Diphosphate + Benzoyl-CoA in the cytosol. Benzoate CoA ligase (EC 6.2.1.25), no gene assigned.